Organism: Aspergillus bombycis. Proteins placed by automatic annotation (unreviewed entries).

Sub-pathway: UMP from uridine
Step 1 of 1: uridine/cytidine kinase (EC 2.7.1.48). Genes: ABOM_005293 (A0A1F8A4S1)
  uridine + ATP = UMP + ADP + H(+) [RHEA:16825]
  cytidine + ATP = CMP + ADP + H(+) [RHEA:24674]

Pathway: UMP biosynthesis via salvage pathway (pyrimidine metabolism) in Aspergillus bombycis.
